Clusters of the STRING functional association network
Organism: Xenopus tropicalis

Mostly uncharacterized, incl. N-acetylgalactosamine 4-O-sulfotransferase activity, and T-complex protein 11: ADAMTS14, mea1, nkiras2, tex2.2, arv1, gpr101, depdc7, gh1-2, b4galnt4, pald1, znf646, nol4l, cherp-3, rnf144a, tmem233, tex2.1, tmem263, NOL4, clip3, CHST1, RASL10B, tcp11l1, acbd4, chst8, GOLGA3, tut7-2, mamdc4, exoc6b-2, LOC100486378, nptx1-3, LOC101730847, tcp11l2, depdc4, NKIRAS1, RALGAPA1, PLCL2, LOC100485429, PLCL1, vxn, fam227b
Mixed, incl. N-acetylgalactosamine 4-O-sulfotransferase activity, and T-complex protein 11: ADAMTS14, mea1, gpr101, depdc7, gh1-2, b4galnt4, pald1, znf646, cherp-3, tmem233, tmem263, clip3, CHST1, tcp11l1, acbd4, chst8, GOLGA3, mamdc4, LOC100486378, nptx1-3, LOC101730847, tcp11l2, depdc4
Mixed, incl. N-acetylgalactosamine 4-O-sulfotransferase activity, and N-acetylglucosamine 6-O-sulfotransferase activity: ADAMTS14, gpr101, b4galnt4, pald1, znf646, tmem233, clip3, CHST1, acbd4, chst8, mamdc4, LOC100486378, nptx1-3, LOC101730847, depdc4
Mixed, incl. Keratan sulfotransferase activity, and Acyl CoA binding protein: gpr101, CHST1, acbd4, chst8, depdc4
N-acetylgalactosamine 4-O-sulfotransferase activity, and Domain in bacterial beta-glucosidases other glycosidases, glycosyltransferases, proteases, amidases, yeast adhesins, and bacterial toxins.: b4galnt4, clip3, mamdc4, LOC100486378, nptx1-3, LOC101730847
Mixed, incl. T-complex 11, and DEP domain: mea1, depdc7, cherp-3, tcp11l1, GOLGA3
Mixed, incl. Ral protein signal transduction, and Phosphoinositide-specific phospholipase C, efhand-like: nkiras2, tex2.2, arv1, nol4l, rnf144a, tex2.1, NOL4, RASL10B, tut7-2, exoc6b-2, NKIRAS1, RALGAPA1, PLCL2, LOC100485429, PLCL1, vxn, fam227b
Mixed, incl. Protein of unknown function, and TRIAD supradomain: nol4l, rnf144a, NOL4, PLCL1, vxn, fam227b
Mixed, incl. Ral protein signal transduction, and Cholesterol biosynthesis: nkiras2, tex2.2, arv1, tex2.1, tut7-2, NKIRAS1, RALGAPA1, LOC100485429
Cytosolic ribosome: rps21, rpl31, rps8, rpl6, rps7, rps29, rpl38, rpl24, rpl17, rpl35a, rpl28, rpl21, rpl7a, rps6, rps28p9, RPL12, rps16, rbm6, rpl8, rps5, rps18, rpl19, rpl23, rps26
Nanos RNA binding domain, and Pumilio-like repeats: pum1, nanos1, NANOS3, PUM2, dnd1, dazl
Mixed, incl. NAD-dependent epimerase/dehydratase, and Exocyst complex component Sec3, PIP2-binding N-terminal domain: sdr39u1, rnf17, stoml1, stxbp6, loxl1
Mixed, incl. Actin filament capping, and L-methionine salvage from methylthioadenosine: pcolce, Tgm3l.1, cyb5d1, LOC101730842, sphkap, acot13, kcnf1-2, add2, sptbn4, stxbp2-2, ENSXETP00000005969, tmod4, rhd, sptbn2, ENSXETP00000009188, ANK2, hook2, ubiad1, LOC101731959, ENSXETP00000013514, add3, mtap, add1, aqp2, ADI1, akt1-2, LOC100495258, mri1, Epb42, SPTBN1, tdp2, SPTBN5, ENSXETP00000026940, ankrd60, enoph1, dmtn, siah1-2, zpld1, LOC100497775, rhag, LOC101735130, rhagl, apip, ENSXETP00000037153, cuedc1, ENSXETP00000038280, LOC100216245, agk, bcl6-2, golgb1, slc4a3, sptan1, basp1-2, sptb, rhcg, cpped1, epb41, LOC100492885
Mixed, incl. Actin filament capping, and L-methionine salvage from methylthioadenosine: pcolce, Tgm3l.1, cyb5d1, LOC101730842, sphkap, acot13, add2, sptbn4, tmod4, rhd, sptbn2, ANK2, ubiad1, LOC101731959, add3, mtap, add1, aqp2, ADI1, LOC100495258, mri1, Epb42, SPTBN1, tdp2, SPTBN5, ankrd60, enoph1, dmtn, LOC100497775, rhag, LOC101735130, rhagl, apip, cuedc1, agk, golgb1, slc4a3, sptan1, sptb, rhcg, epb41, LOC100492885
Mixed, incl. Spectrin, and Ammonium Transporter Family: Tgm3l.1, cyb5d1, LOC101730842, sphkap, sptbn4, rhd, sptbn2, ANK2, LOC101731959, aqp2, LOC100495258, Epb42, SPTBN1, SPTBN5, ankrd60, LOC100497775, rhag, LOC101735130, rhagl, agk, golgb1, slc4a3, sptan1, sptb, rhcg, LOC100492885
Spectrin, and Spectrin binding: LOC101730842, sphkap, sptbn4, ANK2, LOC100495258, SPTBN1, SPTBN5, LOC100497775, golgb1, sptan1, sptb, LOC100492885
Spectrin, and ZU5 domain: LOC101730842, sptbn4, ANK2, SPTBN5, sptan1, LOC100492885
Mixed, incl. tRNA-splicing ligase complex, and Stress granule assembly: c2orf49, atxn2l, thumpd2, ANKRD17, zbtb8os, ddx1, rtraf, caprin1, usp10, UBAP2L, PRRC2A, fam98a, ubap2, LOC100145486, lsm12, g3bp1, nudc, ATXN2, g3bp2, fam98a-2, rtcb, usp34, nufip2, FAM98B, impact
Mixed, incl. Stress granule assembly, and Caprin: atxn2l, ANKRD17, caprin1, usp10, UBAP2L, PRRC2A, ubap2, lsm12, g3bp1, nudc, ATXN2, g3bp2, usp34, nufip2, impact
Spectrin, and Protein kinase A binding: sphkap, LOC100495258, SPTBN1, golgb1, sptb
Stress granule assembly, and Caprin: atxn2l, caprin1, usp10, ubap2, lsm12, g3bp1, ATXN2, g3bp2, nufip2, impact
Mixed, incl. Ammonium Transporter Family, and Band 3 cytoplasmic domain: Tgm3l.1, cyb5d1, rhd, aqp2, Epb42, ankrd60, rhag, LOC101735130, rhagl, agk, slc4a3, rhcg
Ammonium Transporter Family, and Protein-glutamine gamma-glutamyltransferase activity: Tgm3l.1, rhd, Epb42, rhag, rhagl
Positive regulation of stress granule assembly, and Caprin: caprin1, usp10, ubap2, g3bp1, g3bp2
Mixed, incl. L-methionine salvage from methylthioadenosine, and Class II Aldolase and Adducin N-terminal domain: pcolce, acot13, add2, tmod4, ubiad1, add3, mtap, add1, ADI1, mri1, tdp2, enoph1, dmtn, apip, cuedc1, epb41
L-methionine salvage from methylthioadenosine, and Class II Aldolase and Adducin N-terminal domain: add2, tmod4, add3, mtap, add1, ADI1, mri1, enoph1, dmtn, apip, epb41
L-methionine salvage from methylthioadenosine: mtap, ADI1, mri1, enoph1, apip
Class II Aldolase and Adducin N-terminal domain, and Villin headpiece domain: add2, tmod4, add1, dmtn, epb41
Mixed, incl. UbiA prenyltransferase family, and HotDog domain superfamily: pcolce, acot13, ubiad1, tdp2, cuedc1
Mixed, incl. Arb2 domain, and HOOK, N-terminal: kcnf1-2, stxbp2-2, hook2, ENSXETP00000026940, siah1-2, zpld1, ENSXETP00000038280, LOC100216245, bcl6-2, cpped1
Mixed, incl. Arb2 domain, and Calcineurin-like phosphoesterase domain, ApaH type: kcnf1-2, ENSXETP00000038280, LOC100216245, bcl6-2, cpped1
This domain is found associated with Lsm domain PMID:16115810., and AD domain: atxn2l, lsm12, ATXN2, nufip2, impact
Mixed, incl. Protein localization to chromosome, telomeric region, and Telomere: mkrn1, srsf3-2, ENSXETP00000001315, FLNA, ptprk-2, sh3bp2, terf2ip, terf2, tinf2, tert, resf1, cop1-2, rnf146, trhd, LOC100145507, ENSXETP00000034898, tnks, arc2, TMEM245, mkrn3, tnks2, pot1, terf1
Mixed, incl. Shelterin complex, and Positive regulation of telomere capping: FLNA, ptprk-2, sh3bp2, terf2ip, terf2, tinf2, resf1, rnf146, LOC100145507, tnks, arc2, TMEM245, tnks2, pot1, terf1
Shelterin complex: terf2ip, terf2, tinf2, LOC100145507, pot1
Positive regulation of telomere capping, and poly-ADP-D-ribose binding: ptprk-2, sh3bp2, rnf146, tnks, tnks2
Mixed, incl. Keratinization, and Gcp-like domain: slc25a25, usp15, itgb1bp2, ENSXETP00000014834, krt8.1, krt12.6, rdd1, ENSXETP00000024343, krt18.3, ENSXETP00000026961, krt17-2, col1a1, pacc1-2, fitm1, srcin1
Mixed, incl. Keratinization, and Gcp-like domain: slc25a25, usp15, itgb1bp2, krt8.1, krt12.6, krt18.3, krt17-2, col1a1, fitm1, srcin1
Mixed, incl. Gcp-like domain, and Actin interacting protein 3: slc25a25, usp15, itgb1bp2, fitm1, srcin1
Mixed, incl. Polo kinase kinase, and Ubiquitin-associated protein 2: ANKRD17, UBAP2L, PRRC2A, nudc, usp34
